Cysteine and methionine metabolism - Oceanobacillus iheyensis
KEGG pathway oih00270
Organism: Oceanobacillus iheyensis (Prokaryotes > Bacteria > Bacilli > Oceanobacillus)
Genes are placed on KEGG's reference pathway by orthology. The organism may not use every step.
Class: Metabolism > Amino acid metabolism

Cysteine and methionine are sulfur-containing amino acids. Cysteine is synthesized from serine through different pathways in different organism groups. In bacteria and plants, cysteine is converted from serine (via acetylserine) by transfer of hydrogen sulfide. In animals, methionine-derived homocysteine is used as sulfur source and its condensation product with serine (cystathionine) is converted to cysteine. Cysteine is metabolized to pyruvate in multiple routes. Methionine is an essential amino acid, which animals cannot synthesize. In bacteria and plants, methionine is synthesized from aspartate. S-Adenosylmethionine (SAM), synthesized from methionine and ATP, is a methyl group donor in many important transfer reactions including DNA methylation for regulation of gene expression. SAM may also be used to regenerate methionine in the methionine salvage pathway.

Cysteine biosynthesis, methionine => cysteine (module M00609, complete in this genome)
1. L-Methionine => S-Adenosyl-L-methionine. Orthophosphate + Diphosphate + S-Adenosyl-L-methionine <=> ATP + L-Methionine + H2O (R00177, EC 2.5.1.6). Catalysed by S-adenosylmethionine synthetase: metK (OB2314).
2. S-Adenosyl-L-methionine <=> S-Adenosyl-L-homocysteine (R10404, EC 2.1.1.-). Catalysed by putative AdoMet-dependent methyltransferase: OB1106.
3. S-Adenosyl-L-homocysteine => S-Ribosyl-L-homocysteine. S-Adenosyl-L-homocysteine + H2O <=> S-Ribosyl-L-homocysteine + Adenine (R00194, EC 3.2.2.9). Catalysed by adenosylhomocysteine nucleosidase: OB2000.
4. S-Ribosyl-L-homocysteine => L-Homocysteine. S-Ribosyl-L-homocysteine <=> (S)-4,5-Dihydroxypentane-2,3-dione + L-Homocysteine (R01291, EC 4.4.1.21). Catalysed by S-ribosylhomocysteine lyase: OB1107.
5. L-Homocysteine => L-Cystathionine. O-Acetyl-L-serine + L-Homocysteine <=> L-Cystathionine + Acetate (R10305, EC 2.5.1.134). Catalysed by cystathionine beta-synthase (O-acetyl-L-serine): cysK (OB1108).
6. L-Cystathionine <=> L-Cysteine. L-Cystathionine + H2O <=> L-Cysteine + Ammonia + 2-Oxobutanoate (R01001, EC 4.4.1.1). Catalysed by cystathionine gamma-lyase / homocysteine desulfhydrase: metC (OB1109).

Cysteine biosynthesis, serine => cysteine (module M00021, complete in this genome)
1. L-Serine <=> O-Acetyl-L-serine. L-Serine + Acetyl-CoA <=> O-Acetyl-L-serine + CoA (R00586, EC 2.3.1.30). Catalysed by serine O-acetyltransferase: cysE (OB0098).
2. O-Acetyl-L-serine + Hydrogen sulfide => L-Cysteine. O-Acetyl-L-serine + Hydrogen sulfide <=> L-Cysteine + Acetate (R00897, EC 2.5.1.47). Catalysed by cysteine synthase: OB0084, OB1703.

Methionine biosynthesis, aspartate => homoserine => methionine (module M00017, partly present)
1. L-Aspartate => 4-Phospho-L-aspartate. ATP + L-Aspartate <=> ADP + 4-Phospho-L-aspartate (R00480, EC 2.7.2.4). Catalysed by aspartate kinase: OB1871, dapG (OB1611).
2. 4-Phospho-L-aspartate => L-Aspartate 4-semialdehyde. L-Aspartate 4-semialdehyde + Orthophosphate + NADP+ <=> 4-Phospho-L-aspartate + NADPH + H+ (R02291, EC 1.2.1.11). Catalysed by aspartate-semialdehyde dehydrogenase: asd (OB1610).
3. L-Aspartate 4-semialdehyde <=> L-Homoserine. L-Homoserine + NAD+ <=> L-Aspartate 4-semialdehyde + NADH + H+ (R01773, EC 1.1.1.3). Catalysed by homoserine dehydrogenase: OB0466. Alternatively: L-Homoserine + NADP+ <=> L-Aspartate 4-semialdehyde + NADPH + H+ (R01775, EC 1.1.1.3). Catalysed by homoserine dehydrogenase: OB0466.
4. L-Homoserine <=> O-Succinyl-L-homoserine. Succinyl-CoA + L-Homoserine <=> CoA + O-Succinyl-L-homoserine (R01777, EC 2.3.1.46). Catalysed by homoserine O-succinyltransferase/O-acetyltransferase: OB0438.
5. O-Succinyl-L-homoserine => L-Cystathionine. O-Succinyl-L-homoserine + L-Cysteine <=> L-Cystathionine + Succinate (R03260, EC 2.5.1.48). Catalysed by cystathionine gamma-synthase: OB2949.
6. From the product of step 3: L-Homoserine => O-Phospho-L-homoserine. ATP + L-Homoserine <=> ADP + O-Phospho-L-homoserine (R01771, EC 2.7.1.39). Catalysed by homoserine kinase: OB0464.
7. O-Phospho-L-homoserine => L-Cystathionine. Reaction R13363. No gene is listed for this step.
8. L-Cystathionine => L-Homocysteine. L-Cystathionine + H2O <=> L-Homocysteine + Ammonia + Pyruvate (R01286, EC 4.4.1.13). Catalysed by cysteine-S-conjugate beta-lyase: OB2338.
9. L-Homocysteine => L-Methionine. Reaction R00946 or R04405. No gene is listed for this step.

Further reactions
  S-Adenosyl-L-methionine => S-Adenosylmethioninamine. S-Adenosyl-L-methionine + H+ <=> S-Adenosylmethioninamine + CO2 (R00178, EC 4.1.1.50). Catalysed by S-adenosylmethionine decarboxylase: OB0938.
  S-Adenosylmethioninamine => 5'-Methylthioadenosine. S-Adenosylmethioninamine + Putrescine <=> 5'-Methylthioadenosine + Spermidine (R01920, EC 2.5.1.16). Catalysed by spermidine synthase: OB0943.
  5'-Methylthioadenosine => 5-Methylthio-D-ribose. 5'-Methylthioadenosine + H2O <=> Adenine + 5-Methylthio-D-ribose (R01401, EC 3.2.2.9). Catalysed by adenosylhomocysteine nucleosidase: OB2000.
  5'-Methylthioadenosine => S-Methyl-5-thio-D-ribose 1-phosphate. 5'-Methylthioadenosine + Orthophosphate <=> Adenine + S-Methyl-5-thio-D-ribose 1-phosphate (R01402, EC 2.4.2.28). Catalysed by purine-nucleoside/S-methyl-5'-thioadenosine phosphorylase / adenosine deaminase: OB1478.
  4-Methylthio-2-oxobutanoic acid <=> L-Methionine. L-Glutamine + 4-Methylthio-2-oxobutanoic acid <=> 2-Oxoglutaramate + L-Methionine (R12507, EC 2.6.1.117). Catalysed by L-glutamine---4-(methylsulfanyl)-2-oxobutanoate aminotransferase: OB0420.
  S-Adenosyl-L-methionine => S-Adenosyl-L-homocysteine. S-Adenosyl-L-methionine + DNA cytosine <=> S-Adenosyl-L-homocysteine + 5-Methylcytosine in DNA (R04858, EC 2.1.1.37). Catalysed by DNA (cytosine-5)-methyltransferase 1: OB0173, OB3333, OB3336.
  L-Methionine => Methanethiol. L-Methionine + H2O <=> Methanethiol + Ammonia + 2-Oxobutanoate (R00654, EC 4.4.1.11). Catalysed by methionine-gamma-lyase: OB3046.
  Methanethiol => L-Methionine. O-Acetyl-L-homoserine + Methanethiol <=> L-Methionine + Acetate (R00651, EC 2.5.1.49). Catalysed by O-acetylhomoserine (thiol)-lyase: OB2639, OB3048.
  L-Homocysteine => L-Methionine. Betaine + L-Homocysteine <=> N,N-Dimethylglycine + L-Methionine (R02821, EC 2.1.1.5). Catalysed by betaine-homocysteine S-methyltransferase: OB0691.
  L-Homoserine => O-Acetyl-L-homoserine. Acetyl-CoA + L-Homoserine <=> CoA + O-Acetyl-L-homoserine (R01776, EC 2.3.1.31). Catalysed by homoserine O-succinyltransferase/O-acetyltransferase: OB0438.
  O-Acetyl-L-homoserine => L-Homocysteine. O-Acetyl-L-homoserine + Hydrogen sulfide <=> L-Homocysteine + Acetate (R01287, EC 2.5.1.49). Catalysed by O-acetylhomoserine (thiol)-lyase: OB2639, OB3048.
  O-Acetyl-L-homoserine => L-Homocysteine. O-Acetyl-L-homoserine + Thiosulfate + Thioredoxin + H+ <=> L-Homocysteine + Sulfite + Thioredoxin disulfide + Acetate (R02026). Catalysed by cystathionine gamma-synthase: OB2949; O-acetylhomoserine (thiol)-lyase: OB2639, OB3048.
  O-Acetyl-L-homoserine => L-Cystathionine. O-Acetyl-L-homoserine + L-Cysteine <=> L-Cystathionine + Acetate (R03217, EC 2.5.1.48). Catalysed by cystathionine gamma-synthase: OB2949.
  O-Succinyl-L-homoserine => 2-Oxobutanoate. O-Succinyl-L-homoserine + H2O <=> 2-Oxobutanoate + Succinate + Ammonia (R00999, EC 2.5.1.48). Catalysed by cystathionine gamma-synthase: OB2949.
  2-Oxobutanoate <=> (S)-2-Aminobutanoate. (S)-2-Aminobutanoate + 2-Oxoglutarate <=> 2-Oxobutanoate + L-Glutamate (R10991, EC 2.6.1.42). Catalysed by branched-chain amino acid aminotransferase: OB2628.
  O-Succinyl-L-homoserine => L-Homocysteine. O-Succinyl-L-homoserine + Hydrogen sulfide <=> L-Homocysteine + Succinate (R01288, EC 2.5.1.48). Catalysed by cystathionine gamma-synthase: OB2949.
  L-Cysteine <=> Pyruvate. L-Cysteine + H2O <=> Hydrogen sulfide + Pyruvate + Ammonia (R00782, EC 4.4.1.1, 4.4.1.13). Catalysed by cysteine-S-conjugate beta-lyase: OB2338; cystathionine gamma-lyase / homocysteine desulfhydrase: metC.
  3-Sulfino-L-alanine => 3-Sulfinylpyruvate. 3-Sulfino-L-alanine + 2-Oxoglutarate <=> 3-Sulfinylpyruvate + L-Glutamate (R02619, EC 2.6.1.1). Catalysed by aspartate aminotransferase: aspB (OB1760).
  Mercaptopyruvate => 3-Mercaptolactate. 3-Mercaptolactate + NAD+ <=> Mercaptopyruvate + NADH + H+ (R03104, EC 1.1.1.27). Catalysed by L-lactate dehydrogenase: OB3279.
  Mercaptopyruvate => Pyruvate. Mercaptopyruvate + Thioredoxin <=> Hydrogen sulfide + Pyruvate + Thioredoxin disulfide (R03105, EC 2.8.1.2). Catalysed by thiosulfate/3-mercaptopyruvate sulfurtransferase: OB0532, OB3193.
  L-Cysteine <=> Mercaptopyruvate. L-Cysteine + 2-Oxoglutarate <=> Mercaptopyruvate + Glutamate (R00896, EC 2.6.1.1). Catalysed by aspartate aminotransferase: aspB.
  L-Cysteate <=> 3-Sulfopyruvate. L-Cysteate + 2-Oxoglutarate <=> 3-Sulfopyruvate + L-Glutamate (R02433, EC 2.6.1.1). Catalysed by aspartate aminotransferase: aspB.
  L-Cysteine <=> D-Cysteine (R00903, EC 5.1.1.10). Catalysed by amino-acid racemase: OB3391.
  L-Cystine => Thiocysteine. L-Cystine + H2O <=> Pyruvate + Ammonia + Thiocysteine (R02408, EC 4.4.1.1, 4.4.1.13). Catalysed by cysteine-S-conjugate beta-lyase: OB2338; cystathionine gamma-lyase / homocysteine desulfhydrase: metC.
  L-Serine => Dehydroalanine. L-Serine <=> Dehydroalanine + H2O (R00590, EC 4.3.1.17). Catalysed by L-serine dehydratase: OB1518, OB1519.
  3-Phosphonooxypyruvate <=> 3-Phospho-D-glycerate. 3-Phospho-D-glycerate + NAD+ <=> 3-Phosphonooxypyruvate + NADH + H+ (R01513, EC 1.1.1.95). Catalysed by D-3-phosphoglycerate dehydrogenase / 2-oxoglutarate reductase: serA (OB2626).
  O-Phospho-L-serine => L-Cysteine. O-Phospho-L-serine + Hydrogen sulfide <=> L-Cysteine + Orthophosphate (R07274, EC 2.5.1.47). Catalysed by cysteine synthase: OB0084, OB1703.
  L-Methionine S-oxide => L-Methionine. L-Methionine + Thioredoxin disulfide + H2O <=> L-Methionine S-oxide + Thioredoxin (R02025, EC 1.8.4.14). Catalysed by L-methionine (R)-S-oxide reductase: OB2202.
  (2R)-3-Sulfolactate <=> 3-Sulfopyruvate. (2R)-3-Sulfolactate + NAD+ <=> 3-Sulfopyruvate + NADH + H+ (R07136, EC 1.1.1.37). Catalysed by malate dehydrogenase: citH (OB2166).

Compounds on the reference map, across all species
S-Adenosyl-L-methionine; S-Adenosyl-L-homocysteine; Pyruvate; L-Alanine; L-Aspartate; Glutathione; Sulfate; L-Serine; L-Methionine; Sulfite; L-Cysteine; 2-Oxobutanoate; L-Homocysteine; 5'-Methylthioadenosine; 3-Phospho-D-glycerate; L-Homoserine; Hydrogen sulfide; Methanethiol; L-Aspartate 4-semialdehyde; L-Cystine; L-Cysteate; 3-Sulfino-L-alanine; D-Cysteine; Mercaptopyruvate; O-Acetyl-L-serine; O-Phospho-L-serine; O-Acetyl-L-homoserine; O-Succinyl-L-homoserine; S-Adenosylmethioninamine; 4-Methylthio-2-oxobutanoic acid; 1-Aminocyclopropane-1-carboxylate; L-Homocystine; Thiocysteine; Dehydroalanine; L-Cystathionine; (S)-2-Aminobutanoate; L-Methionine S-oxide; 4-Phospho-L-aspartate; 5-Methylthio-D-ribose; N-Formylmethionine; 3-Phosphonooxypyruvate; S-Inosyl-L-homocysteine; S-Ribosyl-L-homocysteine; S-Methyl-5-thio-D-ribose 1-phosphate; S-Methyl-5-thio-D-ribulose 1-phosphate; Nicotianamine; Aminoacyl-L-methionine; S-Glutathionyl-L-cysteine; 3-Sulfinylpyruvate; 3-Sulfopyruvate; 3-Mercaptolactate; S-Sulfo-L-cysteine; Ethylene; 3-(Methylthio)propanoate; Sulfur dioxide; 1-Deoxy-D-xylulose 5-phosphate; HSO3-; (S)-3-Sulfolactate; (2R)-3-Sulfolactate; 1,2-Dihydroxy-5-(methylthio)pent-1-en-3-one; 2,3-Diketo-5-methylthiopentyl-1-phosphate; 2-Hydroxy-3-keto-5-methylthiopentenyl-1-phosphate; N-Acyl-L-homoserine lactone; 5'-S-Methyl-5'-thioinosine; gamma-L-Glutamyl-L-2-aminobutyrate; Ophthalmate; S-Methyl-1-thio-D-xylulose 5-phosphate

Modules complete in this genome
  Cysteine biosynthesis, serine => cysteine (M00021)
  Cysteine biosynthesis, methionine => cysteine (M00609)

Related pathways
  Glycolysis / Gluconeogenesis; Alanine, aspartate and glutamate metabolism; Glycine, serine and threonine metabolism; Valine, leucine and isoleucine biosynthesis; Taurine and hypotaurine metabolism; Glutathione metabolism; Pyruvate metabolism; Propanoate metabolism; Pantothenate and CoA biosynthesis; Terpenoid backbone biosynthesis; Sulfur metabolism
